L-histidine biosynthesis in Pseudomonas taeanensis MS-3

Class: Amino-acid biosynthesis. Proteins placed by automatic annotation (unreviewed entries).

Sub-pathway: L-histidine from 5-phospho-alpha-D-ribose 1-diphosphate
Step 1 of 9: ATP phosphoribosyltransferase (EC 2.4.2.17). Genes: hisG (TMS3_0119465, A0A0A1YEY5)
  1-(5-phospho-beta-D-ribosyl)-ATP + diphosphate = 5-phospho-alpha-D-ribose 1-diphosphate + ATP [RHEA:18473]
Step 2 of 9: phosphoribosyl-ATP diphosphatase (EC 3.6.1.31). Genes: hisE (TMS3_0105300, A0A0A1YN60)
  1-(5-phospho-beta-D-ribosyl)-ATP + H2O = 1-(5-phospho-beta-D-ribosyl)-5'-AMP + diphosphate + H(+) [RHEA:22828]
Step 3 of 9: phosphoribosyl-AMP cyclohydrolase (EC 3.5.4.19); phosphoribosyl-ATP diphosphatase (EC 3.6.1.31). Genes: hisI (TMS3_0105305, A0A0A1YQG6)
  1-(5-phospho-beta-D-ribosyl)-5'-AMP + H2O = 1-(5-phospho-beta-D-ribosyl)-5-[(5-phospho-beta-D-ribosylamino)methylideneamino]imidazole-4-carboxamide [RHEA:20049]
  1-(5-phospho-beta-D-ribosyl)-ATP + H2O = 1-(5-phospho-beta-D-ribosyl)-5'-AMP + diphosphate + H(+) [RHEA:22828]
Step 4 of 9: 1-(5-phosphoribosyl)-5-[(5-phosphoribosylamino)methylideneamino]imidazole-4-carboxamide isomerase (EC 5.3.1.16). Genes: hisA (TMS3_0105025, A0A0A1YQC1)
  1-(5-phospho-beta-D-ribosyl)-5-[(5-phospho-beta-D-ribosylamino)methylideneamino]imidazole-4-carboxamide = 5-[(5-phospho-1-deoxy-D-ribulos-1-ylimino)methylamino]-1-(5-phospho-beta-D-ribosyl)imidazole-4-carboxamide [RHEA:15469]
Step 5 of 9: imidazole glycerol-phosphate synthase (EC 4.3.2.10). Genes: TMS3_0112745 (A0A0A1YMM9), hisF (TMS3_0105030, A0A0A1YQU3)
  5-[(5-phospho-1-deoxy-D-ribulos-1-ylimino)methylamino]-1-(5-phospho-beta-D-ribosyl)imidazole-4-carboxamide + L-glutamine = D-erythro-1-(imidazol-4-yl)glycerol 3-phosphate + 5-amino-1-(5-phospho-beta-D-ribosyl)imidazole-4-carboxamide + L-glutamate + H(+) [RHEA:24793]
Step 5 of 9: imidazole glycerol-phosphate synthase (EC 4.3.2.10); glutaminase (EC 3.5.1.2). Genes: hisH (TMS3_0112740, A0A0A1YKA8), hisH (TMS3_0105015, A0A0A1YQ45)
  5-[(5-phospho-1-deoxy-D-ribulos-1-ylimino)methylamino]-1-(5-phospho-beta-D-ribosyl)imidazole-4-carboxamide + L-glutamine = D-erythro-1-(imidazol-4-yl)glycerol 3-phosphate + 5-amino-1-(5-phospho-beta-D-ribosyl)imidazole-4-carboxamide + L-glutamate + H(+) [RHEA:24793]
  L-glutamine + H2O = L-glutamate + NH4(+) [RHEA:15889]
Step 6 of 9: imidazoleglycerol-phosphate dehydratase (EC 4.2.1.19). Genes: hisB (TMS3_0105010, A0A0A1YMZ7)
  D-erythro-1-(imidazol-4-yl)glycerol 3-phosphate = 3-(imidazol-4-yl)-2-oxopropyl phosphate + H2O [RHEA:11040]
Step 7 of 9: histidinol-phosphate transaminase (EC 2.6.1.9). Genes: hisC (TMS3_0119455, A0A0A1YF01), hisC (TMS3_0121950, A0A0A1YGX8)
  L-histidinol phosphate + 2-oxoglutarate = 3-(imidazol-4-yl)-2-oxopropyl phosphate + L-glutamate [RHEA:23744]
Step 9 of 9: histidinol dehydrogenase (EC 1.1.1.23). Genes: hisD (TMS3_0119460, A0A0A1YHA6)
  L-histidinol + 2 NAD(+) + H2O = L-histidine + 2 NADH + 3 H(+) [RHEA:20641]

Not placed at a step:
Other members. Genes: hisZ (TMS3_0105975, A0A0A1YQG5)
